# Serotonergic synapse - Cavia porcellus (domestic guinea pig)
KEGG pathway cpoc04726
Organism: Cavia porcellus (domestic guinea pig) (Eukaryotes > Animals > Mammals > Rodents)
Derived from the reference map by orthology, which does not show that the pathway is active here.
Class: Organismal Systems > Nervous system

Serotonin (5-Hydroxytryptamine, 5-HT) is a monoamine neurotransmitter that plays important roles in physiological functions such as learning and memory, emotion, sleep, pain, motor function and endocrine secretion, as well as in pathological states including abnormal mood and cognition. Once released from presynaptic axonal terminals, 5-HT binds to receptors, which have been divided into 7 subfamilies on the basis of conserved structures and signaling mechanisms. These families include the ionotropic 5-HT3 receptors and G-protein-coupled 5-HT receptors, the 5-HT1 (Gi /Go -coupled), 5-HT2(Gq-coupled), 5-HT4/6/7 (Gs-coupled) and 5-HT5 receptors. Presynaptically localized 5-HT1B receptors are thought to be the autoreceptors that suppress excess 5-HT release. 5-HT's actions are terminated by transporter- mediated reuptake into neurons, leading to catabolism by monoamine oxidase.

[Interactions and regulation (reference wiring, genes placed by orthology)]
  Key: -> activation, -| inhibition, => induced expression, =| repressed expression, --- binding, -+- dissociation, ..> indirect effect, -/- lost interaction, ... state change.
  Calcium cation -> Trpc1
  Serotonin -> Htr2a/Htr2b/Htr2c
  Htr2a/Htr2b/Htr2c -> Gnaq
  Gnaq -> Plcb2 group (Plcb2, Plcb3, Plcb4, Plcb1)
  Plcb2 group -> D-myo-Inositol 1,4,5-trisphosphate
  D-myo-Inositol 1,4,5-trisphosphate -> Itpr1/Itpr2/Itpr3
  Serotonin -> Htr3a/Htr3b; Htr4/Htr6/Htr7; Htr1a group (Htr1a, Htr1e, Htr1d, Htr1f, Htr1b); Htr5a/100715649 [HTR5]
  Htr2a/Htr2b/Htr2c -> Cacna1c group (Cacna1c, Cacna1d, Cacna1f, Cacna1s)
  Gnaq -> Pla2g4a group (Pla2g4a, Pla2g4e, Pla2g4d, Pla2g4f)
  Htr5a/100715649 [HTR5] -> Gnai1 group (Gnai1, Gnai2, Gnai3, Gnao1, Gnb1, Gnb2, Gnb3, Gnb4, Gnb5, Gng2, Gng3, Gng4, Gng5, Gng7, Gng8, Gng11, Gng12, Gng13, Gngt1, Gngt2)
  Gnai1 group -> Plcb2 group; Kcnj3 group (Kcnj3, Kcnj6, Kcnj9, Kcnj5)
  Gnai1 group -| Cacna1a/Cacna1b; Adcy5
  Htr1a group -> Gnai1 group
  Htr4/Htr6/Htr7 -> 100732158 [GNAS]/100732436 [GNAS]
  100732158 [GNAS]/100732436 [GNAS] -> Adcy5
  Diacylglycerol -> Prkca/Prkcb/Prkcg
  Calcium cation -> Prkca/Prkcb/Prkcg
  Ptgs1/Ptgs2 -| Adcy5 (indirect effect)
  Prkca/Prkcb/Prkcg -| Casp3
  Calcium cation -> Hras/Kras/Nras; Dusp1 (indirect effect)
  Dusp1 -| Mapk1/Mapk3 (dephosphorylation)
  Mapk1/Mapk3 -> Prkca/Prkcb/Prkcg
  Hras/Kras/Nras -> Araf/Braf/Raf1
  Araf/Braf/Raf1 -> Map2k1
  Map2k1 -> Mapk1/Mapk3 (phosphorylation)
  Rapgef3 -> 3',5'-Cyclic AMP
  3',5'-Cyclic AMP -> Prkacb/Prkaca

[Genes]
  Maob (100135573): amine oxidase [flavin-containing] B [K00274; EC 1.4.3.4]
  Maoa (100714848): amine oxidase [flavin-containing] A [K00274; EC 1.4.3.4]
  100733580: LOW QUALITY PROTEIN: amine oxidase [flavin-containing] A-like [K00274; EC 1.4.3.4]
  Alox12 (100719400): LOW QUALITY PROTEIN: arachidonate 12-lipoxygenase, 12S-type [K00458; EC 1.13.11.31]
  Alox15 (100719677): arachidonate 12-lipoxygenase, epidermal-type [K00458; EC 1.13.11.31]
  Alox5 (100718093): arachidonate 5-lipoxygenase [K00461; EC 1.13.11.34]
  Tph1 (100718189): LOW QUALITY PROTEIN: tryptophan 5-hydroxylase 1 [K00502; EC 1.14.16.4]
  Tph2 (100724594): tryptophan 5-hydroxylase 2 [K00502; EC 1.14.16.4]
  Ptgs1 (100714030): prostaglandin G/H synthase 1 [K00509; EC 1.14.99.1]
  Ddc (100135516): aromatic-L-amino-acid decarboxylase [K01593; EC 4.1.1.28, 4.1.1.105]
  Casp3 (100718309): caspase-3 [K02187; EC 3.4.22.56]
  Prkca (100713627): protein kinase C alpha type [K02677; EC 2.7.11.13]
  Hras (100735038): GTPase HRas isoform X1 [K02833]
  Htr1a (100301563): 5-hydroxytryptamine receptor 1 [K04153]
  Htr1e (100379275): 5-hydroxytryptamine receptor 1 [K04153]
  Htr1d (100379622): 5-hydroxytryptamine receptor 1 [K04153]
  Htr1f (100716637): 5-hydroxytryptamine receptor 1 [K04153]
  Htr1b (100717602): 5-hydroxytryptamine receptor 1 [K04153]
  Htr2a (100135545): 5-hydroxytryptamine receptor 2A [K04157]
  Htr2b (100135546): 5-hydroxytryptamine receptor 2B [K04157]
  Htr2c (100169693): 5-hydroxytryptamine receptor 2C [K04157]
  Htr4 (100135548): 5-hydroxytryptamine receptor 4 [K04160]
  Htr5a (100379278): 5-hydroxytryptamine receptor 5A [K04161]
  100715649: 5-hydroxytryptamine receptor 5B-like [K04161]
  Htr6 (100723275): 5-hydroxytryptamine receptor 6 isoform X2 [K04162]
  Htr7 (100135549): 5-hydroxytryptamine receptor 7 [K04163]
  Cacna1a (100726277): LOW QUALITY PROTEIN: voltage-dependent P/Q-type calcium channel subunit alpha-1A [K04344]
  Prkacb (100712694): cAMP-dependent protein kinase catalytic subunit beta isoform X1 [K04345; EC 2.7.11.11]
  Prkaca (100735694): cAMP-dependent protein kinase catalytic subunit alpha isoform X1 [K04345; EC 2.7.11.11]
  Gng12 (100719463): guanine nucleotide-binding protein G(I)/G(S)/G(O) subunit gamma-12 isoform X1 [K04347]
  Braf (100717765): LOW QUALITY PROTEIN: serine/threonine-protein kinase B-raf [K04365; EC 2.7.11.1]
  Raf1 (100720110): RAF proto-oncogene serine/threonine-protein kinase isoform X2 [K04366; EC 2.7.11.1]
  Map2k1 (100712888): dual specificity mitogen-activated protein kinase kinase 1 isoform X2 [K04368; EC 2.7.12.2]
  Mapk1 (100715180): mitogen-activated protein kinase 1 [K04371; EC 2.7.11.24]
  Mapk3 (100725692): mitogen-activated protein kinase 3 [K04371; EC 2.7.11.24]
  App (100715302): amyloid-beta A4 protein isoform X1 [K04520]
  Gnao1 (100716648): guanine nucleotide-binding protein G(o) subunit alpha [K04534]
  Gnb1 (100216360): guanine nucleotide-binding protein G(I)/G(S)/G(T) subunit beta-1 [K04536]
  Gnb2 (100718398): guanine nucleotide-binding protein G(I)/G(S)/G(T) subunit beta-2 [K04537]
  Gnb4 (100735635): guanine nucleotide-binding protein subunit beta-4 [K04538]
  Gnb5 (100719049): guanine nucleotide-binding protein subunit beta-5 isoform X1 [K04539]
  Gng3 (100730267): guanine nucleotide-binding protein G(I)/G(S)/G(O) subunit gamma-3 isoform X2 [K04540]
  Gng4 (100728440): guanine nucleotide-binding protein G(I)/G(S)/G(O) subunit gamma-4 [K04541]
  Gng5 (106025507): guanine nucleotide-binding protein G(I)/G(S)/G(O) subunit gamma-5 [K04542]
  Gng7 (100731054): guanine nucleotide-binding protein G(I)/G(S)/G(O) subunit gamma-7 [K04543]
  Gng8 (100725986): guanine nucleotide-binding protein G(I)/G(S)/G(O) subunit gamma-8 [K04544]
  Gng11 (100734182): guanine nucleotide-binding protein G(I)/G(S)/G(O) subunit gamma-11 [K04546]
  Gng13 (100718998): guanine nucleotide-binding protein G(I)/G(S)/G(O) subunit gamma-13 [K04547]
  Gngt1 (100733904): guanine nucleotide-binding protein G(T) subunit gamma-T1 [K04548]
  Gngt2 (100714012): guanine nucleotide-binding protein G(I)/G(S)/G(O) subunit gamma-T2 [K04549]
  Gnai1 (100135528): guanine nucleotide-binding protein G(i) subunit alpha-1 [K04630]
  Gnai2 (100135529): guanine nucleotide-binding protein G(i) subunit alpha-2 [K04630]
  Gnai3 (100135530): guanine nucleotide-binding protein G(k) subunit alpha [K04630]
  100732158: guanine nucleotide-binding protein G(s) subunit alpha [K04632]
  100732436: guanine nucleotide-binding protein G(s) subunit alpha [K04632]
  Gnaq (100714586): guanine nucleotide-binding protein G(q) subunit alpha [K04634]
  Htr3a (100135547): 5-hydroxytryptamine receptor 3A precursor [K04819]
  Htr3b (100736034): 5-hydroxytryptamine receptor 3B [K04819]
  Cacna1b (100735203): voltage-dependent N-type calcium channel subunit alpha-1B [K04849]
  Cacna1c (100135490): voltage-dependent L-type calcium channel subunit alpha-1C [K04850]
  Cacna1d (100726255): LOW QUALITY PROTEIN: voltage-dependent L-type calcium channel subunit alpha-1D [K04851]
  Cacna1f (100720484): voltage-dependent L-type calcium channel subunit alpha-1F [K04853]
  Cacna1s (100734741): voltage-dependent L-type calcium channel subunit alpha-1S isoform X1 [K04857]
  111758373: potassium voltage-gated channel subfamily D member 2 isoform X1 [K04892]
  Kcnn2 (100734732): small conductance calcium-activated potassium channel protein 2 [K04943]
  Itpr1 (100713023): inositol 1,4,5-trisphosphate receptor type 1 isoform X1 [K04958]
  Itpr2 (100717278): LOW QUALITY PROTEIN: inositol 1,4,5-trisphosphate receptor type 2 [K04959]
  Itpr3 (100729184): inositol 1,4,5-trisphosphate receptor type 3 isoform X2 [K04960]
  Trpc1 (100713312): short transient receptor potential channel 1 isoform X2 [K04964]
  Kcnj3 (100190980): LOW QUALITY PROTEIN: G protein-activated inward rectifier potassium channel 1 [K04997]
  Kcnj5 (100722552): G protein-activated inward rectifier potassium channel 4 [K04999]
  Kcnj6 (100714547): G protein-activated inward rectifier potassium channel 2 [K05000]
  Kcnj9 (100729246): LOW QUALITY PROTEIN: G protein-activated inward rectifier potassium channel 3 [K05002]
  Slc6a4 (100135619): sodium-dependent serotonin transporter [K05037]
  Gabrb1 (100719515): gamma-aminobutyric acid receptor subunit beta-1 [K05181]
  Gabrb2 (100720162): gamma-aminobutyric acid receptor subunit beta-2 isoform X1 [K05181]
  Gabrb3 (100731340): gamma-aminobutyric acid receptor subunit beta-3 [K05181]
  Plcb2 (100714143): 1-phosphatidylinositol 4,5-bisphosphate phosphodiesterase beta-2 isoform X4 [K05858; EC 3.1.4.11]
  Plcb3 (100727662): 1-phosphatidylinositol 4,5-bisphosphate phosphodiesterase beta-3 isoform X1 [K05858; EC 3.1.4.11]
  Plcb4 (100729394): 1-phosphatidylinositol 4,5-bisphosphate phosphodiesterase beta-4 isoform X1 [K05858; EC 3.1.4.11]
  Plcb1 (100730572): 1-phosphatidylinositol 4,5-bisphosphate phosphodiesterase beta-1 isoform X1 [K05858; EC 3.1.4.11]
  100716044: cytochrome P450 2C25-like [K07413; EC 1.14.14.1]
  100719102: cytochrome P450 2C23-like [K07413; EC 1.14.14.1]
  Cyp2d16 (100169696): cytochrome P450 2D16 [K07414; EC 1.14.14.1]
  100714485: cytochrome P450 2D16-like [K07414; EC 1.14.14.1]
  100715041: cytochrome P450 2D16-like [K07414; EC 1.14.14.1]
  100715321: cytochrome P450 2D16-like [K07414; EC 1.14.14.1]
  100715799: cytochrome P450 2D16-like [K07414; EC 1.14.14.1]
  100716263: LOW QUALITY PROTEIN: cytochrome P450 2D16-like [K07414; EC 1.14.14.1]
  100716545: cytochrome P450 2D16-like [K07414; EC 1.14.14.1]
  100717002: cytochrome P450 2D16-like [K07414; EC 1.14.14.1]
  100717652: cytochrome P450 2D16-like [K07414; EC 1.14.14.1]
  100717930: cytochrome P450 2D16-like [K07414; EC 1.14.14.1]
  100718401: cytochrome P450 2D16-like [K07414; EC 1.14.14.1]
  100718679: cytochrome P450 2D17-like [K07414; EC 1.14.14.1]
  100718953: cytochrome P450 2D17-like [K07414; EC 1.14.14.1]
  100719230: cytochrome P450 2D16-like [K07414; EC 1.14.14.1]
  100719511: cytochrome P450 2D6-like [K07414; EC 1.14.14.1]
  100722262: LOW QUALITY PROTEIN: cytochrome P450 2D16-like [K07414; EC 1.14.14.1]
  100722818: cytochrome P450 2D16-like isoform X1 [K07414; EC 1.14.14.1]
  100715178: cytochrome P450 4X1 isoform X1 [K07428; EC 1.14.14.1]
  Gnb3 (100725705): guanine nucleotide-binding protein G(I)/G(S)/G(T) subunit beta-3 isoform X2 [K07825]
  Gng2 (100731111): guanine nucleotide-binding protein G(I)/G(S)/G(O) subunit gamma-2 [K07826]
  Kras (100716262): GTPase KRas isoform X3 [K07827]
  Nras (100135584): GTPase NRas [K07828]
  Rapgef3 (100723672): rap guanine nucleotide exchange factor 3 [K08014]
  Alox12b (100731997): arachidonate 12-lipoxygenase (R-type) [K08021; EC 1.13.11.-]
  Alox15b (100732272): LOW QUALITY PROTEIN: arachidonate 15-lipoxygenase B [K08022; EC 1.13.11.33, 1.13.11.-]
  Adcy5 (100714732): adenylate cyclase type 5 isoform X1 [K08045; EC 4.6.1.1]
  Slc18a2 (100719098): synaptic vesicular amine transporter [K08155]
  Slc18a1 (100726249): chromaffin granule amine transporter [K08155]
  Araf (100727629): serine/threonine-protein kinase A-Raf [K08845; EC 2.7.11.1]
  Ptgs2 (100135607): prostaglandin G/H synthase 2 precursor [K11987; EC 1.14.99.1]
  Pla2g4a (100715719): cytosolic phospholipase A2 isoform X1 [K16342; EC 3.1.1.4]
  Pla2g4e (100721732): cytosolic phospholipase A2 epsilon [K16342; EC 3.1.1.4]
  Pla2g4d (100734841): cytosolic phospholipase A2 delta [K16342; EC 3.1.1.4]
  Pla2g4f (100735123): cytosolic phospholipase A2 zeta [K16342; EC 3.1.1.4]
  Prkcb (100717697): protein kinase C beta type [K19662; EC 2.7.11.13]
  Prkcg (100733947): protein kinase C gamma type isoform X2 [K19663; EC 2.7.11.13]
  Dusp1 (100725668): LOW QUALITY PROTEIN: dual specificity protein phosphatase 1 [K21278; EC 3.1.3.16, 3.1.3.48]
